Ovary Reperfusion Injury
Mus musculus, Rat Genome Database disease ontology annotations

Adverse functional, metabolic, or structural changes in ischemic tissues resulting from the restoration of blood flow to the ovaries, including swelling; hemorrhage; necrosis; and damage from free radicals.

Identifier: DOID:9005149
Synonyms: ovarian ischemia/reperfusion injury; ovarian reperfusion injury; ovary ischemia/reperfusion injury
Parent terms: is a ovarian disease; is a Reperfusion Injury
Evidence codes: ISO sequence orthology

Genes annotated directly (6):
- Aqp5 (aquaporin 5): treatment, ISO PMID:38453769
- Tnf (tumor necrosis factor): treatment, ISO PMID:38453769
- Il6 (interleukin 6): treatment, ISO PMID:38453769
- F3 (coagulation factor III, tissue factor): treatment, ISO PMID:26370456
- Map2k1 (mitogen-activated protein kinase kinase 1): treatment, ISO PMID:38453769
- Pde4d (phosphodiesterase 4D, cAMP specific): treatment, ISO PMID:38453769
